Phospholipid metabolism in Vespula germanica

Class: Lipid metabolism. Proteins placed by automatic annotation (unreviewed entries).

Other members. Genes: HZH68_001856 (A0A834KWS6), HZH68_001444 (A0A834NVQ1)
